MapMan bin: Solute transport > channels > CorA family > metal cation transporter (CorA)
Species: Digitaria exilis
Database: MapMan bin assignment (PLAZA 5.0)
Identifier: 24.3.3.2
Parent bin: Solute transport > channels > CorA family

Genes assigned to this bin (4):
Dexi5A01G0022470, Dexi5B01G0022700, Dexi6A01G0002660, Dexi6B01G0002570
